Protein biosynthesis > ribosome biogenesis > rRNA biosynthesis > ITS2 rRNA removal
Actinidia chinensis, MapMan bin assignment (PLAZA 5.0)

Identifier: 17.1.1.9
Parent bin: Protein biosynthesis > ribosome biogenesis > rRNA biosynthesis
Child terms with annotated genes: Protein biosynthesis > ribosome biogenesis > rRNA biosynthesis > ITS2 rRNA removal > pre-rRNA cleavage factor (LAS1) (1); Protein biosynthesis > ribosome biogenesis > rRNA biosynthesis > ITS2 rRNA removal > polynucleotide kinase (GRC3) (1); Protein biosynthesis > ribosome biogenesis > rRNA biosynthesis > ITS2 rRNA removal > rRNA processing factor (APUM24) (1)

Protein biosynthesis > ribosome biogenesis > rRNA biosynthesis > ITS2 rRNA removal > pre-rRNA cleavage factor (LAS1) (1):
- Actinidia24470

Protein biosynthesis > ribosome biogenesis > rRNA biosynthesis > ITS2 rRNA removal > polynucleotide kinase (GRC3) (1):
- Actinidia04945

Protein biosynthesis > ribosome biogenesis > rRNA biosynthesis > ITS2 rRNA removal > rRNA processing factor (APUM24) (1):
Actinidia18636
